Base excision repair - Pecten maximus (king scallop)
KEGG pathway pmax03410
Organism: Pecten maximus (king scallop) (Eukaryotes > Animals > other Protostomes > Mollusks)
The steps and any description are KEGG's general ones. This genome's genes are matched to them by orthology.
Class: Genetic Information Processing > Replication and repair

Base excision repair (BER) is the predominant DNA damage repair pathway for the processing of small base lesions, derived from oxidation and alkylation damages. BER is normally defined as DNA repair initiated by lesion-specific DNA glycosylases and completed by either of the two sub-pathways: short-patch BER where only one nucleotide is replaced and long-patch BER where 2-13 nucleotides are replaced. Each sub-pathway of BER relies on the formation of protein complexes that assemble at the site of the DNA lesion and facilitate repair in a coordinated fashion. This process of complex formation appears to provide an increase in specificity and efficiency to the BER pathway, thereby facilitating the maintenance of genome integrity by preventing the accumulation of highly toxic repair intermediates.

## Genes
117340859: DNA polymerase epsilon catalytic subunit A-like [K02324; EC 2.7.7.7]
117324378: DNA polymerase epsilon subunit 2-like [K02325; EC 2.7.7.7]
117321987: DNA polymerase epsilon subunit 3-like [K02326; EC 2.7.7.7]
117320702: DNA polymerase delta catalytic subunit-like [K02327; EC 2.7.7.7]
117335825: DNA polymerase delta catalytic subunit-like [K02327; EC 2.7.7.7]
117325832: DNA polymerase delta subunit 2-like [K02328]
117323060: DNA polymerase beta-like isoform X1 [K02330; EC 2.7.7.7, 4.2.99.-]
117341581: DNA polymerase delta subunit 3-like [K03504]
117332644: DNA polymerase delta subunit 4-like [K03505]
117323802: DNA polymerase epsilon subunit 4-like [K03506; EC 2.7.7.7]
117339490: DNA polymerase lambda-like [K03512; EC 2.7.7.7, 4.2.99.-]
117324899: adenine DNA glycosylase-like [K03575; EC 3.2.2.31]
117315311: uracil-DNA glycosylase-like [K03648; EC 3.2.2.27]
117319690: uracil-DNA glycosylase-like isoform X1 [K03648; EC 3.2.2.27]
117319730: uncharacterized protein LOC117319730 [K03648; EC 3.2.2.27]
117320592: uracil-DNA glycosylase-like [K03648; EC 3.2.2.27]
117340033: uracil-DNA glycosylase 2-like isoform X1 [K03648; EC 3.2.2.27]
117343165: uracil-DNA glycosylase-like isoform X1 [K03648; EC 3.2.2.27]
117343791: uracil-DNA glycosylase-like isoform X1 [K03648; EC 3.2.2.27]
117334356: putative 3-methyladenine DNA glycosylase isoform X1 [K03652; EC 3.2.2.21]
117340383: LOW QUALITY PROTEIN: N-glycosylase/DNA lyase-like [K03660; EC 3.2.2.-, 4.2.99.18]
117338402: flap endonuclease 1-like isoform X1 [K04799; EC 3.1.-.-]
117327748: proliferating cell nuclear antigen-like [K04802]
117338004: poly(ADP-ribose) glycohydrolase [K07759; EC 3.2.1.143]
117325709: bifunctional polynucleotide phosphatase/kinase-like [K08073; EC 3.1.3.32, 2.7.1.78]
117337284: LOW QUALITY PROTEIN: bifunctional polynucleotide phosphatase/kinase-like [K08073; EC 3.1.3.32, 2.7.1.78]
117329888: endonuclease 8-like 3 [K10569; EC 3.2.2.-, 4.2.99.18]
117333691: LOW QUALITY PROTEIN: DNA ligase 1-like [K10747; EC 6.5.1.1, 6.5.1.6, 6.5.1.7]
117317094: replication factor C subunit 1-like [K10754]
117332948: replication factor C subunit 2-like [K10755]
117342063: replication factor C subunit 4-like isoform X1 [K10755]
117342464: replication factor C subunit 4-like [K10755]
117329479: replication factor C subunit 3-like [K10756]
117332666: replication factor C subunit 5-like [K10756]
117328213: exodeoxyribonuclease-like isoform X1 [K10771; EC 3.1.11.2]
117314665: LOW QUALITY PROTEIN: DNA ligase 3-like [K10776; EC 6.5.1.1]
117318298: protein mono-ADP-ribosyltransferase PARP3-like isoform X1 [K10798; EC 2.4.2.-]
117318319: poly [ADP-ribose] polymerase 2-like [K10798; EC 2.4.2.-]
117327249: protein mono-ADP-ribosyltransferase PARP4-like isoform X1 [K10798; EC 2.4.2.-]
117332267: LOW QUALITY PROTEIN: uncharacterized protein LOC117332267 [K10798; EC 2.4.2.-]
117337519: poly [ADP-ribose] polymerase 2-like [K10798; EC 2.4.2.-]
117340157: protein mono-ADP-ribosyltransferase PARP3-like [K10798; EC 2.4.2.-]
117340159: protein mono-ADP-ribosyltransferase PARP3-like [K10798; EC 2.4.2.-]
117328975: high mobility group-T protein-like [K10802]
117333436: DNA repair protein XRCC1-like [K10803]
117333715: uncharacterized protein LOC117333715 [K10803]
117323259: tyrosyl-DNA phosphodiesterase 1-like isoform X1 [K10862; EC 3.1.4.-]
117342125: aprataxin-like [K10863; EC 3.6.1.70, 3.6.1.71, 3.6.1.72]
117339380: poly(ADP-ribose) glycohydrolase ARH3 [K11687; EC 3.2.1.143]
117331708: uncharacterized protein LOC117331708 isoform X1 [K20813; EC 3.2.2.29]
117320469: poly [ADP-ribose] polymerase 1-like [K24070; EC 2.4.2.30]
117324471: poly [ADP-ribose] polymerase 1-like isoform X1 [K24070; EC 2.4.2.30]
